PCDHB2
Organism: Equus caballus

Receptors in cell-cell communication lists:
- PCDHB2: listed by ConnectomeDB2025; inferred from the human pair; PMID 25171406